Glycogen biosynthesis in Trichosporon asahii var. asahii CBS 8904

Class: Glycan biosynthesis. Proteins placed by automatic annotation (unreviewed entries).

Member: glycogen(starch) synthase (EC 2.4.1.11). Genes: A1Q2_04870 (K1VA32)
  [(1->4)-alpha-D-glucosyl](n) + UDP-alpha-D-glucose = [(1->4)-alpha-D-glucosyl](n+1) + UDP + H(+) [RHEA:18549]
Other members. Genes: A1Q2_06417 (K1VR75)
